One carbon pool by folate - Paenimyroides aestuarii
KEGG pathway paae00670
Organism: Paenimyroides aestuarii (Prokaryotes > Bacteria > Bacteroidota > Paenimyroides)
The steps and any description are KEGG's general ones. This genome's genes are matched to them by orthology.
Class: Metabolism > Metabolism of cofactors and vitamins

## Methionine degradation (module M00035, partly present)
1. L-Methionine => S-Adenosyl-L-methionine. Orthophosphate + Diphosphate + S-Adenosyl-L-methionine <=> ATP + L-Methionine + H2O (R00177, EC 2.5.1.6). Catalysed by S-adenosylmethionine synthetase: metK (NPX36_10930).
2. S-Adenosyl-L-methionine => S-Adenosyl-L-homocysteine. Reaction R04858. No gene is listed for this step.
3. S-Adenosyl-L-homocysteine => L-Homocysteine. S-Adenosyl-L-homocysteine + H2O <=> Adenosine + L-Homocysteine (R00192, EC 3.13.2.1). Catalysed by adenosylhomocysteinase: ahcY (NPX36_02645).
4. L-Serine + L-Homocysteine => L-Cystathionine. L-Serine + L-Homocysteine <=> L-Cystathionine + H2O (R01290, EC 4.2.1.22). Catalysed by cystathionine beta-synthase: NPX36_00335, NPX36_07180.

## C1-unit interconversion, prokaryotes (module M00140, partly present)
1. Tetrahydrofolate <=> 5,10-Methylenetetrahydrofolate. 5,10-Methylenetetrahydrofolate + Glycine + H2O <=> Tetrahydrofolate + L-Serine (R00945, EC 2.1.2.1). Catalysed by glycine hydroxymethyltransferase: NPX36_13705.
2. 5,10-Methylenetetrahydrofolate <=> 5,10-Methenyltetrahydrofolate. 5,10-Methylenetetrahydrofolate + NADP+ <=> 5,10-Methenyltetrahydrofolate + NADPH (R01220, EC 1.5.1.5). Catalysed by methylenetetrahydrofolate dehydrogenase (NADP+) / methenyltetrahydrofolate cyclohydrolase: NPX36_00215.
3. 5,10-Methenyltetrahydrofolate <=> 10-Formyltetrahydrofolate. 5,10-Methenyltetrahydrofolate + H2O <=> 10-Formyltetrahydrofolate + H+ (R01655, EC 3.5.4.9). Catalysed by methylenetetrahydrofolate dehydrogenase (NADP+) / methenyltetrahydrofolate cyclohydrolase: NPX36_00215.
4. 10-Formyltetrahydrofolate <=> Tetrahydrofolate. Reaction R00943. No gene is listed for this step.

## Further reactions
- Tetrahydrofolate <=> 5,10-Methylenetetrahydrofolate. [Protein]-S8-aminomethyldihydrolipoyllysine + Tetrahydrofolate <=> Dihydrolipoylprotein + 5,10-Methylenetetrahydrofolate + Ammonia (R04125, EC 2.1.2.10). Catalysed by glycine cleavage system T protein (aminomethyltransferase): gcvT (NPX36_00440).
- 5,10-Methylenetetrahydrofolate <=> Dihydrofolate. dUMP + 5,10-Methylenetetrahydrofolate <=> Dihydrofolate + dTMP (R02101, EC 2.1.1.45). Catalysed by thymidylate synthase: NPX36_13390.
- Dihydrofolate <=> Tetrahydrofolate. Tetrahydrofolate + NAD+ <=> Dihydrofolate + NADH + H+ (R00936, EC 1.5.1.3). Catalysed by dihydrofolate reductase: NPX36_13385.
- Dihydrofolate <=> Tetrahydrofolate. Tetrahydrofolate + NADP+ <=> Dihydrofolate + NADPH + H+ (R00939, EC 1.5.1.3). Catalysed by dihydrofolate reductase: NPX36_13385.
- 5,10-Methenyltetrahydrofolate => Folinic acid. Folinic acid <=> 5,10-Methenyltetrahydrofolate + H2O (R02300, EC 2.1.2.10). Catalysed by glycine cleavage system T protein (aminomethyltransferase): gcvT.
- Folinic acid => 5,10-Methenyltetrahydrofolate. ATP + Folinic acid + H+ <=> ADP + Orthophosphate + 5,10-Methenyltetrahydrofolate (R02301, EC 6.3.3.2). Catalysed by 5-formyltetrahydrofolate cyclo-ligase: NPX36_04085.
- 5,10-Methenyltetrahydrofolate => Tetrahydrofolate. 5'-Phosphoribosylglycinamide + 5,10-Methenyltetrahydrofolate + H2O <=> 5'-Phosphoribosyl-N-formylglycinamide + Tetrahydrofolate (R04326, EC 2.1.2.2). Catalysed by phosphoribosylglycinamide formyltransferase 1: NPX36_06095.
- 10-Formyltetrahydrofolate <=> Tetrahydrofolate. 10-Formyltetrahydrofolate + 5'-Phosphoribosylglycinamide <=> Tetrahydrofolate + 5'-Phosphoribosyl-N-formylglycinamide (R04325, EC 2.1.2.2). Catalysed by phosphoribosylglycinamide formyltransferase 1: NPX36_06095.
- 10-Formyltetrahydrofolate <=> Tetrahydrofolate. 10-Formyltetrahydrofolate + 1-(5'-Phosphoribosyl)-5-amino-4-imidazolecarboxamide <=> Tetrahydrofolate + 1-(5'-Phosphoribosyl)-5-formamido-4-imidazolecarboxamide (R04560, EC 2.1.2.3). Catalysed by phosphoribosylaminoimidazolecarboxamide formyltransferase / IMP cyclohydrolase: purH (NPX36_13875).
- Folate => Tetrahydrofolate. Tetrahydrofolate + 2 NAD+ <=> Folate + 2 NADH + 2 H+ (R00937, EC 1.5.1.3). Catalysed by dihydrofolate reductase: NPX36_13385.
- Folate => Tetrahydrofolate. Tetrahydrofolate + 2 NADP+ <=> Folate + 2 NADPH + 2 H+ (R00940, EC 1.5.1.3). Catalysed by dihydrofolate reductase: NPX36_13385.
- Folate <=> Dihydrofolate. Dihydrofolate + NAD+ <=> Folate + NADH + H+ (R02235, EC 1.5.1.3). Catalysed by dihydrofolate reductase: NPX36_13385.
- Folate <=> Dihydrofolate. Dihydrofolate + NADP+ <=> Folate + NADPH + H+ (R02236, EC 1.5.1.3). Catalysed by dihydrofolate reductase: NPX36_13385.

## Other genes on the map
- gcvP (NPX36_07550): aminomethyl-transferring glycine dehydrogenase [K00281; EC 1.4.4.2]
- lpdA (NPX36_01060): dihydrolipoyl dehydrogenase [K00382; EC 1.8.1.4]
- lpdA (NPX36_10950): dihydrolipoyl dehydrogenase [K00382; EC 1.8.1.4]
- gcvH (NPX36_01355): glycine cleavage system protein GcvH [K02437]

## Modules complete in this genome
- Glycine cleavage system (M00621)
